Nicotinate and nicotinamide metabolism - Kocuria rhizophila
KEGG pathway krh00760
Organism: Kocuria rhizophila (Prokaryotes > Bacteria > Actinomycetota > Kocuria)
Genes are placed on KEGG's reference pathway by orthology. The organism may not use every step.
Class: Metabolism > Metabolism of cofactors and vitamins

## NAD biosynthesis, aspartate => quinolinate => NAD (module M00115, complete in this genome)
Step 1: L-Aspartate => Iminoaspartate. L-Aspartate + Oxygen <=> Iminoaspartate + Hydrogen peroxide (R00481, EC 1.4.3.16). Catalysed by L-aspartate oxidase: nadB (KRH_00450).
Step 2: Iminoaspartate => Quinolinate. Quinolinate + 2 H2O + Orthophosphate <=> Iminoaspartate + Glycerone phosphate (R04292, EC 2.5.1.72). Catalysed by quinolinate synthase: nadA (KRH_00460).
Step 3: Quinolinate => Nicotinate D-ribonucleotide. Nicotinate D-ribonucleotide + Diphosphate + CO2 <=> Quinolinate + 5-Phospho-alpha-D-ribose 1-diphosphate (R03348, EC 2.4.2.19). Catalysed by nicotinate-nucleotide pyrophosphorylase (carboxylating): nadC (KRH_00440).
Step 4: Nicotinate D-ribonucleotide <=> Deamino-NAD+. ATP + Nicotinate D-ribonucleotide <=> Diphosphate + Deamino-NAD+ (R03005, EC 2.7.7.18). Catalysed by nicotinate-nucleotide adenylyltransferase: nadD (KRH_11360).
Step 5: Deamino-NAD+ => NAD+. ATP + Deamino-NAD+ + Ammonia <=> AMP + Diphosphate + NAD+ (R00189, EC 6.3.1.5). Catalysed by NAD+ synthase: nadE (KRH_01690).

## Further reactions
Succinate semialdehyde => Succinate. Succinate semialdehyde + NAD+ + H2O <=> Succinate + NADH + H+ (R00713, EC 1.2.1.16). Catalysed by succinate-semialdehyde dehydrogenase / glutarate-semialdehyde dehydrogenase: KRH_19470, gabD (KRH_19480), KRH_21630.
Succinate semialdehyde => Succinate. Succinate semialdehyde + NADP+ + H2O <=> Succinate + NADPH + H+ (R00714, EC 1.2.1.16, 1.2.1.79). Catalysed by succinate-semialdehyde dehydrogenase / glutarate-semialdehyde dehydrogenase: KRH_19470, gabD, KRH_21630.
Nicotinate D-ribonucleotide <=> Nicotinate. Nicotinate D-ribonucleotide + Diphosphate + ADP + Orthophosphate <=> Nicotinate + 5-Phospho-alpha-D-ribose 1-diphosphate + ATP + H2O + H+ (R01724, EC 6.3.4.21). Catalysed by nicotinate phosphoribosyltransferase: pncB (KRH_09970).
Nicotinate D-ribonucleotide => Nicotinate D-ribonucleoside. Nicotinate D-ribonucleotide + H2O <=> Nicotinate D-ribonucleoside + Orthophosphate (R03346, EC 3.1.3.5). Catalysed by 5'/3'-nucleotidase: surE (KRH_22180).
Nicotinate D-ribonucleoside <=> Nicotinate. Nicotinate D-ribonucleoside + Orthophosphate <=> Nicotinate + alpha-D-Ribose 1-phosphate + H+ (R02295, EC 2.4.2.1). Catalysed by purine-nucleoside phosphorylase: punA (KRH_17010); purine-nucleoside phosphorylase: deoD (KRH_06640).
Deamino-NAD+ => Nicotinate D-ribonucleotide. Deamino-NAD+ + H2O <=> AMP + Nicotinate D-ribonucleotide (R03004, EC 3.6.1.22). Catalysed by NAD+ diphosphatase: nudC (KRH_08610).
Nicotinamide => Nicotinate. Nicotinamide + H2O <=> Nicotinate + Ammonia (R01268, EC 3.5.1.19). Catalysed by nicotinamidase/pyrazinamidase: pncA (KRH_09960).
NAD+ => Nicotinamide D-ribonucleotide. NAD+ + H2O <=> AMP + Nicotinamide D-ribonucleotide (R00103, EC 3.6.1.22). Catalysed by NAD+ diphosphatase: nudC.
Nicotinamide D-ribonucleotide <=> NAD+. ATP + Nicotinamide D-ribonucleotide <=> Diphosphate + NAD+ (R00137, EC 2.7.7.18). Catalysed by nicotinate-nucleotide adenylyltransferase: nadD.
NAD+ => NADP+. ATP + NAD+ <=> ADP + NADP+ (R00104, EC 2.7.1.23). Catalysed by NAD+ kinase: ppnK (KRH_15380).
Nicotinamide D-ribonucleotide => Nicotinate D-ribonucleotide. Nicotinamide D-ribonucleotide + H2O <=> Nicotinate D-ribonucleotide + Ammonia (R02322, EC 3.5.1.42). Catalysed by nicotinamide-nucleotide amidase: KRH_15870.
Nicotinamide D-ribonucleotide => Nicotinamide-beta-riboside. Nicotinamide D-ribonucleotide + H2O <=> Nicotinamide-beta-riboside + Orthophosphate (R02323, EC 3.1.3.5). Catalysed by 5'/3'-nucleotidase: surE.
Nicotinamide-beta-riboside <=> Nicotinamide. Nicotinamide-beta-riboside + Orthophosphate <=> Nicotinamide + alpha-D-Ribose 1-phosphate (R02294, EC 2.4.2.1). Catalysed by purine-nucleoside phosphorylase: punA; purine-nucleoside phosphorylase: deoD.

## Modules complete in this genome
NAD biosynthesis, aspartate => quinolinate => NAD (M00115)
